A KEGG organism pathway
Organism: Papio anubis (olive baboon) (Eukaryotes > Animals > Mammals > Primates)
The steps and any description are KEGG's general ones. This genome's genes are matched to them by orthology.

## Genes
- MDH1 (101019100): malate dehydrogenase, cytoplasmic [K00025; EC 1.1.1.37]
- 101022260: LOW QUALITY PROTEIN: glutamate dehydrogenase 1, mitochondrial-like [K00261; EC 1.4.1.3]
- 101026579: glutamate dehydrogenase 1, mitochondrial [K00261; EC 1.4.1.3]
- GLS2 (101013630): glutaminase liver isoform, mitochondrial isoform X1 [K01425; EC 3.5.1.2]
- 116269236: glutaminase kidney isoform, mitochondrial [K01425; EC 3.5.1.2]
- FXYD2 (103877943): sodium/potassium-transporting ATPase subunit gamma isoform X2 [K01538]
- ATP1A1 (101007483): sodium/potassium-transporting ATPase subunit alpha-1 isoform X1 [K01539; EC 7.2.2.13]
- ATP1A4 (101014462): sodium/potassium-transporting ATPase subunit alpha-4 isoform X1 [K01539; EC 7.2.2.13]
- ATP1A3 (101015462): sodium/potassium-transporting ATPase subunit alpha-3 [K01539; EC 7.2.2.13]
- ATP1A2 (103877144): sodium/potassium-transporting ATPase subunit alpha-2 [K01539; EC 7.2.2.13]
- ATP1B2 (101006275): sodium/potassium-transporting ATPase subunit beta-2 [K01540]
- ATP1B1 (101006820): sodium/potassium-transporting ATPase subunit beta-1 [K01540]
- ATP1B4 (101010604): protein ATP1B4 isoform X2 [K01540]
- ATP1B3 (101021451): sodium/potassium-transporting ATPase subunit beta-3 isoform X2 [K01540]
- PCK2 (101014172): phosphoenolpyruvate carboxykinase [GTP], mitochondrial isoform X1 [K01596; EC 4.1.1.32]
- PCK1 (101015152): phosphoenolpyruvate carboxykinase, cytosolic [GTP] isoform X1 [K01596; EC 4.1.1.32]
- AQP1 (103882925): aquaporin-1 [K09864]
- SLC4A4 (101004782): solute carrier family 4 (sodium bicarbonate cotransporter), member 4 [K13575]
- SLC38A3 (101012207): sodium-coupled neutral amino acid transporter 3 [K13576]
- SLC25A10 (101001273): solute carrier family 25 (mitochondrial dicarboxylate transporter), member 10 [K13577]
- CA2 (101026583): carbonic anhydrase 2 [K18245; EC 4.2.1.1]
- CA4 (101004875): carbonic anhydrase 4 [K18246; EC 4.2.1.1]

This pathway is Proximal tubule bicarbonate reclamation - Papio anubis (olive baboon).
KEGG pathway panu04964
Class: Organismal Systems > Excretory system

One of the major tasks of the renal proximal tubule (PT) is to secrete acid into the tubule lumen, thereby reabsorbing approximately 80% of the filtered bicarbonate (HCO3(-)), as well as generating "new HCO3(-)" for regulating blood pH. In the tubular lumen, filtered HCO3(-) combines with H(+) in a reaction catalyzed by CA IV. The CO2 thus produced rapidly diffuses into the tubular cells and is combined with water to produce intracellular H(+) and HCO3(-), catalyzed by soluble cytoplasmic CA II. HCO3(-) is then cotransported with Na(+) into blood via the NBC-1. The intracellular H(+) produced by CA II is secreted into the tubular lumen predominantly via the NHE-3. The PT creates the "new HCO3(-)" by taking glutamine and metabolizing it to two molecules each of NH4(+) and HCO3(-). The NH4(+) is excreted into the tubular lumen, and the HCO3(-) , which is "new HCO3(-) ," is returned to the blood, where it replaces the HCO3(-) lost earlier in the titration of nonvolatile acids.
